Organism: Pseudomonas karstica. Proteins placed by automatic annotation (unreviewed entries).

Sub-pathway: UMP from uracil
Step 1 of 1: uracil phosphoribosyltransferase (EC 2.4.2.9). Genes: upp (GIR22_18655, A0A7X2RW37)
  UMP + diphosphate = 5-phospho-alpha-D-ribose 1-diphosphate + uracil [RHEA:13017]

Pathway: UMP biosynthesis via salvage pathway (pyrimidine metabolism) in Pseudomonas karstica.
